One subsystem of EMBL GEMs Paraburkholderia caballeronis TNe 841, a genome-scale metabolic model of Paraburkholderia caballeronis TNe 841: 3 reactions and 2 genes.
The model file names no subsystems; reactions are grouped by the subsystem or pathway that their identifiers have in BiGG, VMH, KEGG or MetaCyc, so a group may be only a fragment of its pathway.

1. L-2,3,4,5-tetrahydrodipicolinate N2-acetyltransferase, EC 2.3.1.89
   Acetyl-CoA + H2O + 2,3,4,5-Tetrahydrodipicolinate → CoA + N-Acetyl-L-2-amino-6-oxopimelate  (cytosol)
   Genes: WP_090541242.1

2. E N-acetyl-L,L-diaminopimelate aminotransferase, EC 2.6.1.-
   L-Glutamate + N-Acetyl-L-2-amino-6-oxopimelate ⇌ 2-Oxoglutarate + N6-Acetyl-LL-2,6-diaminoheptanedioate  (cytosol)
   Genes: WP_090542788.1

3. N-acetyl-L,L-diaminopimelate deacetylase, EC 3.5.1.47
   H2O + N6-Acetyl-LL-2,6-diaminoheptanedioate ⇌ LL-2,6-Diaminoheptanedioate + Acetate  (cytosol)

Subsystem: Lysine biosynthesis